Ligases: forming carbon-oxygen bonds (EC 6.1) in the metabolic network seed_Opt224308_1 of Bacillus subtilis (strain 168)

- D-alanine-poly(phosphoribitol) ligase (rxn10191): 45 D-alanine + 45 ATP + Prenol-45n teichoic acid => 45 diphosphate + Prenol-45n teichoic acid-alanine substituted + 45 AMP [cytoplasm]. Genes: peg.3855 and peg.3856 and peg.3857 and peg.3858. EC 6.1.1.13
- L-glutamate:tRNA(Glu) ligase (AMP-forming) (rxn06937): ATP + L-glutamate + a tRNAglu => diphosphate + AMP + L-Glutamyl-tRNA-Glu [cytoplasm]. Genes: peg.92. EC 6.1.1.17, 6.1.1.24
